EMBL GEMs Francisella philomiragia subsp philomiragia ATCC 25017: Exchange and demand reactions
Organism: Francisella philomiragia subsp philomiragia ATCC 25017
131 reactions.

Boundary reactions, extracellular space, both ways: D-Glucose; H2O; Meso-2,6-Diaminoheptanedioate; H+; 2-Phosphoglycolate; L-Leucine; L-alanine-D-glutamate-meso-2,6-diaminoheptanedioate; 4-Hydroxybenzoate; Chloride; L-Arabinose; 4-Aminobutanoate; Acetaldehyde; Acetate; Choline; Phosphate; Adenosine; Ammonium; 2-Oxoglutarate; L-Malate; L-Asparagine; D-Alanine; L-Glutamine; L-Serine; L-Threonine; L-Arginine; Maltose; Maltotriose; Fe3+; L-Lysine; Ornithine; L-Aspartate; Arsenite; Arsenate; Potassium; L-Proline; Methanol; Butyrate (n-C4:0); Benzoate; Calcium; 1,5-Diaminopentane; Magnesium; Mn2+; Co2+; Zinc; Succinate; Formate; Cold adapted KDO(2)-lipid (A); CO2; Cu2+; Cu+; O2; L-Glutamate; Cytidine; Deoxyadenosine; Decanoate (n-C10:0); Deoxycytidine; Deoxyribose; Deoxyuridine; Phosphoethanolamine KDO(2)-lipid (A); D-Galacturonate; Ethanolamine; Ethanol; H2; D-Fructose 6-phosphate; Formaldehyde; Fe2+; Enterochelin; Fe-enterobactin; Folate; Fumarate; Sn-Glycero-3-phosphoethanolamine; D-Glucose 6-phosphate; D-Galactose; Beta D-Galactose; D-Glucosamine 6-phosphate; Reduced glutathione; D-Glucarate; D-Glucuronate; Glycerol 3-phosphate; D-Glyceraldehyde; Glycolate; Glycerol; Oxidized glutathione; Hydrogen peroxide; Guanine; Hydrogen sulfide; Protoheme; L-Histidine; 4-Hydroxyphenylacetate; Hypoxanthine; Hexanoate (n-C6:0); L-Isoleucine; Indole; Myo-Inositol; KDO(2)-lipid IV(A); Lactose; D-Mannose 6-phosphate; Undecaprenyl-diphospho-N-acetylmuramoyl-(N-acetylglucosamine)-L-ala-D-glu-meso-2,6-diaminopimeloyl-D-ala-D-ala; NMN; Nitrite; Nitrate; Nitric oxide; Uridine; Oxaloacetate; Undecaprenyl diphosphate galactose-rhamnose-mannose-abequose-acetyl; Octanoate (n-C8:0); Orotate; Phthiocerol dimycocerosate A (Mtb); Propionate (n-C3:0); L-Prolinylglycine; O-Phospho-L-serine; Putrescine; Pullulan (n=1200 repeat units, alpha-1,4 and alph-1,6 bounds); Pyridoxine; Pyruvate; Sulfate; Urate; L-Tyrosine; L-Valine; Raffinose; Urea; Sulfur; Thymidine; Thymine; Toluene; Trehalose.

Boundary reactions, cytosol, leaves the system: 2-Octaprenyl-6-hydroxyphenol; P-Cresol; 4-Hydroxy-benzyl alcohol; 5'-deoxyribose; Lipoate (protein bound).